EMBL GEMs Paenibacillus larvae subsp larvae ATCC 9545: Lipids
Organism: Paenibacillus larvae subsp larvae ATCC 9545
7 reactions and 5 genes.
The model file names no subsystems; reactions are grouped by the subsystem or pathway that their identifiers have in BiGG, VMH, KEGG or MetaCyc, so a group may be only a fragment of its pathway.

1. Acetyl CoA C acyltransferase  decanoyl CoA, EC 2.3.1.16
   Acetyl-CoA + Decanoyl CoA <-> 3-Oxododecanoyl-CoA + CoA  (cytosol)
   Genes: WP_036654474.1

2. Acetyl CoA C acyltransferase  dodecanoyl CoA
   Acetyl-CoA + Dodecanoyl CoA n C120CoA <-> 3-Oxotetradecanoyl-CoA + CoA  (cytosol)
   Genes: WP_036654474.1

3. Acyl CoA dehydrogenase  2 methylbutnoyl CoA, EC 1.3.99.2
   O2 + 2 2-Methylbutanoyl-CoA -> 2 H2O + 2 Trans-2-Methylbut-2-enoyl-CoA  (cytosol)
   Genes: WP_023483352.1

4. Acyl CoA dehydrogenase  decanoyl CoA, EC 1.1.1, 1.3.99.3
   NAD+ + Decanoyl CoA <-> Trans-Dec-2-enoyl-CoA + H+ + NADH  (cytosol)

5. Acyl CoA dehydrogenase  dodecanoyl CoA
   NAD+ + Dodecanoyl CoA n C120CoA <-> H+ + NADH + Trans Dodec 2 enoyl CoA  (cytosol)

6. 3 hydroxyacyl CoA dehydrogenase
   NAD+ + 3-Hydroxy-2-methylpropanoate -> H+ + NADH + S Methylmalonate semialdehyde  (cytosol)
   Genes: WP_023483350.1

7. B-ketoacyl synthetase (n-C14:0), EC 2.3.1.41
   Acetyl-CoA + 17 H+ + 6 Malonyl-CoA + 12 NADPH -> 6 CO2 + 7 CoA + 5 H2O + 12 NADP+ + Tetradecanoate (n-C14:0)  (cytosol)
   Genes: WP_024094309.1 and WP_036658693.1

Genes: WP_036654474.1, WP_023483352.1, WP_023483350.1, WP_024094309.1, WP_036658693.1